Organism: Erythrobacter insulae. Proteins placed by automatic annotation (unreviewed entries).

Member: tRNA (guanine(46)-N(7))-methyltransferase (EC 2.1.1.33). Genes: trmB (FGU71_06500, A0A547PBM9)
  guanosine(46) in tRNA + S-adenosyl-L-methionine = N(7)-methylguanosine(46) in tRNA + S-adenosyl-L-homocysteine [RHEA:42708]

Pathway: N(7)-methylguanine-tRNA biosynthesis (trna modification) in Erythrobacter insulae.
